# DNA replication - Microbacterium caowuchunii
KEGG pathway mcaw03030
Organism: Microbacterium caowuchunii (Prokaryotes > Bacteria > Actinomycetota > Microbacterium)
Projected from a reference pathway through KEGG orthologs, so not all of it need apply to this organism.
Class: Genetic Information Processing > Replication and repair

Genes:
  F6J84_05305: DNA polymerase III subunit epsilon [K02342; EC 2.7.7.7]
  F6J84_07435: 3'-5' exonuclease [K02342; EC 2.7.7.7]
  dnaE (F6J84_09380): DNA polymerase III subunit alpha [K02337; EC 2.7.7.7]
  F6J84_03710: DNA polymerase III subunit gamma and tau [K02343; EC 2.7.7.7]
  F6J84_03830: DNA polymerase III subunit delta' [K02341; EC 2.7.7.7]
  F6J84_08610: DNA polymerase III subunit delta [K02340; EC 2.7.7.7]
  F6J84_00010: DNA polymerase III subunit beta [K02338; EC 2.7.7.7]
  dnaB (F6J84_15205): replicative DNA helicase [K02314; EC 5.6.2.3]
  F6J84_08490: DNA primase [K02316; EC 2.7.7.101]
  ssb (F6J84_07045): single-stranded DNA-binding protein [K03111]
  F6J84_15220: single-stranded DNA-binding protein [K03111]
  F6J84_09195: ribonuclease HI [K03469; EC 3.1.26.4]
  F6J84_06820: ribonuclease HII [K03470; EC 3.1.26.4]
  polA (F6J84_07690): DNA polymerase I [K02335; EC 2.7.7.7]
  ligA (F6J84_06950): NAD-dependent DNA ligase LigA [K01972; EC 6.5.1.2]
